One subsystem of 2529382.3 (emmamglass/ProbioticsAndWomensHealth), a genome-scale metabolic model of Enterobacter quasihormaechei: 5 reactions and 6 genes.
The model file names no subsystems; reactions are grouped by the subsystem or pathway that their identifiers have in BiGG, VMH, KEGG or MetaCyc, so a group may be only a fragment of its pathway.
The model names genes by KEGG entries, such as ecly:LI62_17105. These are probably homologs, not this organism's own genes.

- (2E)-5-Methylhexa-2,4-dienoyl-CoA + H2O ⇌ 3-Hydroxy-5-methylhex-4-enoyl-CoA in the cytosol. 3-hydroxy-5-methylhex-4-enoyl-CoA hydro-lyase (EC 4.2.1.-, 4.2.1.17), encoded by ecly:LI62_17105 or ecli:ECNIH5_21030 or eclo:ENC_11660.
- 3-Hydroxy-5-methylhex-4-enoyl-CoA + NAD ⇌ 5-Methyl-3-oxo-4-hexenoyl-CoA + NADH + H+ in the cytosol. 3-hydroxy-5-methylhex-4-enoyl-CoA:NAD+ oxidoreductase (EC 1.1.1.35), encoded by ecly:LI62_17105 or ecli:ECNIH5_21030.
- 5-Methyl-3-oxo-4-hexenoyl-CoA + CoA ⇌ Dimethylacryloyl-CoA + Acetyl-CoA in the cytosol. 3-methylcrotonyl-CoA:acetyl-CoA C-acyltransferase (EC 2.3.1.-, 2.3.1.16), encoded by eclz:LI64_15045 or ecle:ECNIH2_22515.
- 7-Methyl-3-oxo-6-octenoyl-CoA + CoA ⇌ 5-Methylhex-4-enoyl-CoA + Acetyl-CoA in the cytosol. 7-methyl-3-oxo-6-octenoyl-CoA:acetyl-CoA C-acyltransferase (EC 2.3.1.-, 2.3.1.16), encoded by eclz:LI64_15045 or ecle:ECNIH2_22515.
- 3-Hydroxy-3-(4-methylpent-3-en-1-yl)glutaryl-CoA ⇌ 7-Methyl-3-oxo-6-octenoyl-CoA + Acetate in the cytosol. 3-Hydroxy-3-(4-Methylpent-3-En-1-Yl)Glutaryl-Coa Acetate-Lyase (7-Methyl-3-Oxooct-6-Enoyl-Coa-Forming) (EC 4.1.3.26, 4.1.3.4), encoded by sagu:CDO87_23420.

Genes: eclz:LI64_15045, ecle:ECNIH2_22515, ecly:LI62_17105, ecli:ECNIH5_21030, eclo:ENC_11660, sagu:CDO87_23420

Subsystem: Geraniol degradation